Mannan Metabolism in Bifidobacterium tsurumiense JCM 13495
Subsystem of EMBL GEMs Bifidobacterium tsurumiense JCM 13495, a genome-scale metabolic model of Bifidobacterium tsurumiense JCM 13495. It holds 3 reactions and 1 gene.
The model file names no subsystems; reactions are grouped by the subsystem or pathway that their identifiers have in BiGG, VMH, KEGG or MetaCyc, so a group may be only a fragment of its pathway.

1. Mannase (MANA3)
   H2O + Mannotetraose → D-Mannose + Mannotriose (beta-1,4)  (cytosol)
   Genes: WP_026641706.1

2. Mannase (MANA2)
   H2O + Mannotriose (beta-1,4) → D-Mannose + Mannobiose (beta-1,4)  (cytosol)
   Genes: WP_026641706.1

3. Mannase (MANA1)
   H2O + Mannobiose (beta-1,4) → 2 D-Mannose  (cytosol)
   Genes: WP_026641706.1